AMP biosynthesis via salvage pathway in Lonsdalea quercina

Class: Purine metabolism. Proteins placed by automatic annotation (unreviewed entries).

Sub-pathway: AMP from ADP
Step 1 of 1: adenylate kinase (EC 2.7.4.3). Genes: adk (SAMN02982996_00352, A0A1H3W7X8)
  AMP + ATP = 2 ADP [RHEA:12973]

Sub-pathway: AMP from adenine
Step 1 of 1: adenine phosphoribosyltransferase (EC 2.4.2.7). Genes: apt (SAMN02982996_00357, A0A1H3W8K5)
  AMP + diphosphate = 5-phospho-alpha-D-ribose 1-diphosphate + adenine [RHEA:16609]
